One subsystem of AGORA2 Vibrio mimicus VM603, a genome-scale metabolic model of Vibrio mimicus VM603, version 2.01: 18 reactions and 6 genes.

reaction | equation | compartment | EC | gene rule | PMID
Hydrolysis of L-alanyl-L-aspartate | L-alanyl-L-aspartate + H2O <-> L-alanine + L-aspartate | cytosol | 3.4.11.23 | VMB_RS01605 or VMB_RS08390 or VMB_RS04240 or VMB_RS01690 or VMB_RS08885 or VMB_RS02390 or VMB_RS08885 | -
Hydrolysis of L-alanyl-L-glutamine | L-alanyl-L-glutamine + H2O <-> L-alanine + L-glutamine | cytosol | 3.4.11.23 | VMB_RS01605 or VMB_RS08390 or VMB_RS04240 or VMB_RS01690 or VMB_RS08885 or VMB_RS02390 or VMB_RS08885 | -
Hydrolysis of L-alanyl-L-glutamate | L-alanyl-L-glutamate + H2O <-> L-alanine + L-glutamate | cytosol | 3.4.11.23 | VMB_RS01605 or VMB_RS08390 or VMB_RS04240 or VMB_RS01690 or VMB_RS08885 or VMB_RS02390 or VMB_RS08885 | -
Hydrolysis of L-alanylglycine | L-alanylglycine + H2O <-> L-alanine + Glycine | cytosol | 3.4.11.23 | VMB_RS01605 or VMB_RS08390 or VMB_RS04240 or VMB_RS01690 or VMB_RS08885 or VMB_RS02390 or VMB_RS08885 | -
Hydrolysis of L-alanyl-L-histidine | L-alanyl-L-histidine + H2O <-> L-alanine + L-histidine | cytosol | 3.4.11.23 | VMB_RS01605 or VMB_RS08390 or VMB_RS04240 or VMB_RS01690 or VMB_RS08885 or VMB_RS02390 or VMB_RS08885 | -
Hydrolysis of L-alanyl-L-leucine | L-alanyl-L-leucine + H2O <-> L-alanine + L-leucine | cytosol | 3.4.11.23 | VMB_RS01605 or VMB_RS08390 or VMB_RS04240 or VMB_RS01690 or VMB_RS08885 or VMB_RS02390 or VMB_RS08885 | -
Hydrolysis of L-alanyl-L-threonine | L-alanyl-L-threonine + H2O <-> L-alanine + L-threonine | cytosol | 3.4.11.23 | VMB_RS01605 or VMB_RS08390 or VMB_RS04240 or VMB_RS01690 or VMB_RS08885 or VMB_RS02390 or VMB_RS08885 | -
Hydrolysis of L-methionyl-L-alanine | H2O + L-methionyl-L-alanine <-> L-alanine + L-methionine | cytosol | 3.4.11.23 | VMB_RS01605 or VMB_RS08390 or VMB_RS04240 or VMB_RS01690 or VMB_RS08885 or VMB_RS02390 or VMB_RS08885 | -
Hydrolysis of Glycyl-L-methionine | Glycyl-L-methionine + H2O <-> Glycine + L-methionine | cytosol | 3.4.11.23 | VMB_RS01605 or VMB_RS08390 or VMB_RS04240 or VMB_RS01690 or VMB_RS08885 or VMB_RS02390 or VMB_RS08885 | -
Hydrolysis of Glycyl-L-asparagine | Glycyl-L-asparagine + H2O <-> L-asparagine + Glycine | cytosol | 3.4.11.23 | VMB_RS01605 or VMB_RS08390 or VMB_RS04240 or VMB_RS01690 or VMB_RS08885 or VMB_RS02390 or VMB_RS08885 | -
Hydrolysis of Glycyl-L-aspartate | Glycyl-L-aspartate + H2O <-> L-aspartate + Glycine | cytosol | 3.4.11.23 | VMB_RS01605 or VMB_RS08390 or VMB_RS04240 or VMB_RS01690 or VMB_RS08885 or VMB_RS02390 or VMB_RS08885 | -
Hydrolysis of Glycyl-L-glutamine | Glycyl-L-glutamine + H2O <-> L-glutamine + Glycine | cytosol | 3.4.11.23 | VMB_RS01605 or VMB_RS08390 or VMB_RS04240 or VMB_RS01690 or VMB_RS08885 or VMB_RS02390 or VMB_RS08885 | -
Hydrolysis of Glycyl-L-glutamate | Glycyl-L-glutamate + H2O <-> L-glutamate + Glycine | cytosol | 3.4.11.23 | VMB_RS01605 or VMB_RS08390 or VMB_RS04240 or VMB_RS01690 or VMB_RS08885 or VMB_RS02390 or VMB_RS08885 | -
Hydrolysis of Glycylleucine | Glycylleucine + H2O <-> Glycine + L-leucine | cytosol | 3.4.11.2 | VMB_RS01605 or VMB_RS08390 or VMB_RS04240 or VMB_RS01690 or VMB_RS08885 or VMB_RS02390 or VMB_RS08885 | -
Hydrolysis of Glycylphenylalanine | Glycylphenylalanine + H2O <-> Glycine + L-phenylalanine | cytosol | 3.4.11.2 | VMB_RS01605 or VMB_RS08390 or VMB_RS04240 or VMB_RS01690 or VMB_RS08885 or VMB_RS02390 or VMB_RS08885 | -
Hydrolysis of Prolylglycine | Glycylproline + H2O <-> Glycine + L-proline | cytosol | 3.4.13.18 | VMB_RS01605 or VMB_RS08390 or VMB_RS04240 or VMB_RS01690 or VMB_RS08885 or VMB_RS02390 or VMB_RS08885 | -
Hydrolysis of Glycyl-L-tyrosine | Glycyl-L-tyrosine + H2O <-> Glycine + L-tyrosine | cytosol | 3.4.11.23 | VMB_RS01605 or VMB_RS08390 or VMB_RS04240 or VMB_RS01690 or VMB_RS08885 or VMB_RS02390 or VMB_RS08885 | -
Gly-Cys aminopeptidase | Gly-Cys + H2O -> L-cysteine + Glycine | cytosol | - | VMB_RS01605 or VMB_RS08390 or VMB_RS04240 or VMB_RS01690 or VMB_RS08885 or VMB_RS02390 or VMB_RS08885 | -

Genes: VMB_RS01605, VMB_RS08390, VMB_RS04240, VMB_RS01690, VMB_RS08885, VMB_RS02390

Subsystem: Peptide metabolism